# Carbapenem biosynthesis - Halanaerobium hydrogeniformans
KEGG pathway has00332
Organism: Halanaerobium hydrogeniformans (Prokaryotes > Bacteria > Clostridia > Halanaerobium)
Projected from a reference pathway through KEGG orthologs, so not all of it need apply to this organism.
Class: Metabolism > Biosynthesis of other secondary metabolites

Reactions
- L-Glutamate => L-Glutamyl 5-phosphate. ATP + L-Glutamate <=> ADP + L-Glutamyl 5-phosphate (R00239, EC 2.7.2.11). Catalysed by glutamate 5-kinase: Halsa_1860.
- L-Glutamyl 5-phosphate => L-Glutamate 5-semialdehyde. L-Glutamate 5-semialdehyde + Orthophosphate + NADP+ <=> L-Glutamyl 5-phosphate + NADPH + H+ (R03313, EC 1.2.1.41). Catalysed by glutamate-5-semialdehyde dehydrogenase: Halsa_1859.
